Organism: Elioraea tepida MS-P2, genome GCF_019203965.1 (Alphaproteobacteria); 21 of 21 orthologous groups of one pathway present.

- RpsA, Ribosomal protein S1 (COG0539): KO353_RS05865 (WP_218286782.1, 571 aa)
- RpsB, Ribosomal protein S2 (COG0052): KO353_RS15725 (WP_218285707.1, 264 aa)
- RpsC, Ribosomal protein S3 (COG0092): KO353_RS12175 (WP_218284985.1, 225 aa)
- RpsD, Ribosomal protein S4 or related protein (COG0522): KO353_RS12515 (WP_218285058.1, 204 aa)
- RpsE, Ribosomal protein S5 (COG0098): KO353_RS12230 (WP_218284997.1, 194 aa)
- RpsF, Ribosomal protein S6 (COG0360): KO353_RS09020 (WP_218284335.1, 146 aa)
- RpsG, Ribosomal protein S7 (COG0049): KO353_RS12130 (WP_218284974.1, 157 aa)
- RpsH, Ribosomal protein S8 (COG0096): KO353_RS12215 (WP_218284994.1, 132 aa)
- RpsI, Ribosomal protein S9 (COG0103): KO353_RS02905 (WP_218286271.1, 162 aa)
- RpsJ, Ribosomal protein S10 (COG0051): KO353_RS12140 (WP_218284975.1, 102 aa)
- RpsK, Ribosomal protein S11 (COG0100): KO353_RS12260 (WP_218285004.1, 129 aa)
- RpsL, Ribosomal protein S12 (COG0048): KO353_RS12125 (WP_218284973.1, 123 aa)
- RpsM, Ribosomal protein S13 (COG0099): KO353_RS12255 (WP_218285002.1, 125 aa)
- RpsN, Ribosomal protein S14 (COG0199): KO353_RS12210 (WP_218284992.1, 101 aa)
- RpsO, Ribosomal protein S15P/S13E (COG0184): KO353_RS10510 (WP_218284638.1, 89 aa)
- RpsP, Ribosomal protein S16 (COG0228): KO353_RS04515 (WP_218286552.1, 109 aa)
- RpsQ, Ribosomal protein S17 (COG0186): KO353_RS12190 (WP_218284988.1, 96 aa)
- RpsR, Ribosomal protein S18 (COG0238): KO353_RS09025 (WP_218284336.1, 92 aa)
- RpsS, Ribosomal protein S19 (COG0185): KO353_RS12165 (WP_218284983.1, 92 aa)
- RpsT, Ribosomal protein S20 (COG0268): KO353_RS10580 (WP_218284653.1, 89 aa)
- RpsU, Ribosomal protein S21 (COG0828): KO353_RS14865 (WP_218287417.1, 67 aa)

Pathway or system: Ribosome 30S subunit.
